5-phospho-alpha-D-ribose 1-diphosphate biosynthesis in Polyangium spumosum

Class: Metabolic intermediate biosynthesis. Proteins placed by automatic annotation (unreviewed entries).

Sub-pathway: 5-phospho-alpha-D-ribose 1-diphosphate from D-ribose 5-phosphate (route I)
Step 1 of 1: ribose-phosphate diphosphokinase (EC 2.7.6.1). Genes: prs (GF068_25315, A0A6N7PSQ2)
  D-ribose 5-phosphate + ATP = 5-phospho-alpha-D-ribose 1-diphosphate + AMP + H(+) [RHEA:15609]
